MapMan bin: Protein homeostasis > ubiquitin-proteasome system > 26S proteasome > 20S core particle > beta-type components > component beta type-6
Species: Spirodela polyrhiza
Database: MapMan bin assignment (PLAZA 5.0)
Identifier: 19.2.5.1.2.6
Parent bin: Protein homeostasis > ubiquitin-proteasome system > 26S proteasome > 20S core particle > beta-type components

Genes assigned to this bin (1):
- Spipo4G0009300
